Organism: Ureibacillus antri. Proteins placed by automatic annotation (unreviewed entries).

Sub-pathway: L-valine from pyruvate
Step 1 of 4: acetolactate synthase (EC 2.2.1.6). Genes: ilvB (EK386_10035, A0A3S0R687), ilvN (EK386_10030, A0A3S0R6B2)
  2 pyruvate + H(+) = (2S)-2-acetolactate + CO2 [RHEA:25249]
Step 2 of 4: ketol-acid reductoisomerase (NADP(+)) (EC 1.1.1.86); ketol-acid reductoisomerase [NAD(P)(+)] (EC 1.1.1.383). Genes: ilvC (EK386_10025, A0A432LBR6)
  (2R)-2,3-dihydroxy-3-methylbutanoate + NADP(+) = (2S)-2-acetolactate + NADPH + H(+) [RHEA:22068]
  (2R,3R)-2,3-dihydroxy-3-methylpentanoate + NADP(+) = (S)-2-ethyl-2-hydroxy-3-oxobutanoate + NADPH + H(+) [RHEA:13493]
Step 3 of 4: dihydroxy-acid dehydratase (EC 4.2.1.9). Genes: ilvD (EK386_10040, A0A3S0WGA9)
  (2R,3R)-2,3-dihydroxy-3-methylpentanoate = (S)-3-methyl-2-oxopentanoate + H2O [RHEA:27694]
  (2R)-2,3-dihydroxy-3-methylbutanoate = 3-methyl-2-oxobutanoate + H2O [RHEA:24809]
Step 4 of 4: branched-chain-amino-acid transaminase (EC 2.6.1.42). Genes: EK386_00015 (A0A432LFZ4)
  L-leucine + 2-oxoglutarate = 4-methyl-2-oxopentanoate + L-glutamate [RHEA:18321]
  L-isoleucine + 2-oxoglutarate = (S)-3-methyl-2-oxopentanoate + L-glutamate [RHEA:24801]
  L-valine + 2-oxoglutarate = 3-methyl-2-oxobutanoate + L-glutamate [RHEA:24813]

Pathway: L-valine biosynthesis (amino-acid biosynthesis) in Ureibacillus antri.
